L-histidine biosynthesis in Candidatus Hoaglandella endobia

Class: Amino-acid biosynthesis. Proteins placed by automatic annotation (unreviewed entries).

Sub-pathway: L-histidine from 5-phospho-alpha-D-ribose 1-diphosphate
Step 1 of 9: ATP phosphoribosyltransferase (EC 2.4.2.17). Genes: hisG (TPER_HE00168, A0A143WTM6)
  1-(5-phospho-beta-D-ribosyl)-ATP + diphosphate = 5-phospho-alpha-D-ribose 1-diphosphate + ATP [RHEA:18473]
Step 3 of 9: phosphoribosyl-AMP cyclohydrolase (EC 3.5.4.19); phosphoribosyl-ATP diphosphatase (EC 3.6.1.31). Genes: hisE (TPER_HE00165, A0A143WTN6)
  1-(5-phospho-beta-D-ribosyl)-5'-AMP + H2O = 1-(5-phospho-beta-D-ribosyl)-5-[(5-phospho-beta-D-ribosylamino)methylideneamino]imidazole-4-carboxamide [RHEA:20049]
  1-(5-phospho-beta-D-ribosyl)-ATP + H2O = 1-(5-phospho-beta-D-ribosyl)-5'-AMP + diphosphate + H(+) [RHEA:22828]
Step 4 of 9: 1-(5-phosphoribosyl)-5-[(5-phosphoribosylamino)methylideneamino]imidazole-4-carboxamide isomerase (EC 5.3.1.16). Genes: hisA (TPER_HE00166, A0A143WTS0)
  1-(5-phospho-beta-D-ribosyl)-5-[(5-phospho-beta-D-ribosylamino)methylideneamino]imidazole-4-carboxamide = 5-[(5-phospho-1-deoxy-D-ribulos-1-ylimino)methylamino]-1-(5-phospho-beta-D-ribosyl)imidazole-4-carboxamide [RHEA:15469]
Step 6 of 9: imidazoleglycerol-phosphate dehydratase (EC 4.2.1.19). Genes: hisB (TPER_HE00167, A0A143WTE3)
  D-erythro-1-(imidazol-4-yl)glycerol 3-phosphate = 3-(imidazol-4-yl)-2-oxopropyl phosphate + H2O [RHEA:11040]
